Glycosylphosphatidylinositol-anchor biosynthesis in Streptomyces antimycoticus

Class: Glycolipid biosynthesis. Proteins placed by automatic annotation (unreviewed entries).

Other members. Genes: SANT12839_026070 (A0A4D4JYH1), SANT12839_051420 (A0A4D4KBL2)
